EMBL GEMs Methylosinus trichosporium OB3b: Reactions with no subsystem
Organism: Methylosinus trichosporium OB3b
15 reactions and 10 genes.

1. 3 hydroxyacyl CoA dehydratase  3 hydroxydodecanoyl CoA (ECOAH5_2)
   (S)-3-Hydroxydodecanoyl-CoA <-> H2O + Trans Dodec 2 enoyl CoA  (cytosol)
   Genes: WP_003614677.1

2. Glutaredoxin reductase (GRXR), EC 1.8.4.2
   Glutaredoxin (oxidized) + 2 Reduced glutathione -> Glutaredoxin (reduced) + Oxidized glutathione  (cytosol)
   Genes: WP_004448206.1

3. SCYSSL (SCYSSL_1)
   2 Reduced glutathione + S-Sulfo-L-cysteine <-> L-Cysteine + Oxidized glutathione + H+ + Sulfite  (cytosol)

4. Biomass reaction (Growth)
   0.000215957 10-Formyltetrahydrofolate + 0.497466 L-Alanine + 0.000215957 S-Adenosyl-L-methionine + 0.286451 L-Arginine + 0.233442 L-Asparagine + 0.233442 L-Aspartate + 52.4155 ATP + 0.00504062 Calcium + 0.00504062 Chloride + 0.000557809 CoA + 9.68419e-05 Co2+ + 0.129292 CTP + 0.000686609 Cu2+ + 0.0886878 L-Cysteine + 0.0253397 DATP + 0.0261638 DCTP + 0.0261638 DGTP + 0.0253397 DTTP + 0.000215957 FAD + 0.00650293 Fe2+ + 0.00756142 Fe3+ + 0.254849 L-Glutamine + 0.254849 L-Glutamate + 0.59329 Glycine + 0.208303 GTP + 47.0666 H2O + 0.0917461 L-Histidine + 0.281354 L-Isoleucine + 0.189029 Potassium + 0.436303 L-Leucine + 0.332324 L-Lysine + 0.148832 L-Methionine + 0.00840103 Magnesium + 0.000215957 5,10-Methylenetetrahydrofolate + 0.000669178 Mn2+ + 9.68419e-05 Menaquinol 8 + 0.00177318 NAD+ + 0.000432883 NADP+ + 0.179414 L-Phenylalanine + 0.214074 L-Proline + 0.000215957 Pyridoxal 5'-phosphate + 0.000215957 Riboflavin + 0.208977 L-Serine + 0.004201 Sulfate + 0.000215957 5,6,7,8-Tetrahydrofolate + 0.000215957 Thiamine diphosphate + 0.245675 L-Threonine + 0.0550478 L-Tryptophan + 0.133541 L-Tyrosine + 0.0968419 Undecaprenyl-diphospho-N-acetylmuramoyl-(N-acetylglucosamine)-L-ala-D-glu-meso-2,6-diaminopimeloyl-D-ala-D-ala + 0.139553 UTP + 0.409798 L-Valine + 0.000330231 Zinc -> 52.2462 ADP + 52.2462 H+ + 52.242 Phosphate + 0.749462 Diphosphate  (cytosol)

5. Glutathione peroxidase (GTHPe_1)
   Oxidized glutathione + 2 H2O <-> 2 Reduced glutathione + Hydrogen peroxide  (extracellular space)
   Genes: WP_003613431.1

6. 3 hydroxyacyl CoA dehydrogenase  acetoacetyl CoA (HACD1_2)
   Acetoacetyl-CoA + H+ + NADH <-> NAD+ + S 3 Hydroxybutyryl CoA  (cytosol)
   Genes: WP_003615756.1

7. 3 hydroxyacyl CoA dehydratase  3 hydroxybutanoyl CoA (ECOAH1_2)
   S 3 Hydroxybutyryl CoA <-> Crotonoyl-CoA + H2O  (cytosol)
   Genes: WP_003614677.1

8. IMP cyclohydrolase (ICH), EC 3.5.4.10
   5-Formamido-1-(5-phospho-D-ribosyl)imidazole-4-carboxamide -> H2O + IMP  (cytosol)
   Genes: WP_003613188.1

9. 3-ketoacyl-CoA thiolase (KAT2), EC 2.3.1.9
   3-Oxohexanoyl-CoA + CoA -> Acetyl-CoA + Butanoyl-CoA  (cytosol)
   Genes: WP_003609159.1

10. Hydroxymethylglutaryl CoA synthase (ir) (HMGCOASi), EC 2.3.3.10
   Acetoacetyl-CoA + Acetyl-CoA + H2O -> CoA + H+ + Hydroxymethylglutaryl CoA  (cytosol)
   Genes: WP_003614668.1

11. 3-ketoacyl-CoA thiolase (KAT7), EC 2.3.1.9
   3-Oxohexadecanoyl-CoA + CoA -> Acetyl-CoA + Tetradecanoyl-CoA (n-C14:0CoA)  (cytosol)

12. Nicotinate phosphoribosyltransferase (NCTPPRT)
   Nicotinate D-ribonucleotide + Diphosphate <-> H+ + Nicotinate + 5-Phospho-alpha-D-ribose 1-diphosphate  (cytosol)

13. Phosphoglycerate kinase (PGK_1)
   3-Phospho-D-glyceroyl phosphate + ADP <-> 3-Phospho-D-glycerate + ATP  (cytosol)
   Genes: WP_003612307.1

14. Phosphoglycerate mutase (PGM_1), EC 5.4.2.12
   3-Phospho-D-glycerate <-> D-Glycerate 2-phosphate  (cytosol)
   Genes: WP_003608564.1

15. Succinyldiaminopimelate transaminase (SDPTAi), EC 2.6.1.17
   L-Glutamate + N-Succinyl-2-L-amino-6-oxoheptanedioate -> 2-Oxoglutarate + N-Succinyl-LL-2,6-diaminoheptanedioate  (cytosol)
   Genes: WP_003609117.1